Alanine and Aspartate Metabolism in Moraxella ovis 199 55
Subsystem of EMBL GEMs Moraxella ovis 199 55, a genome-scale metabolic model of Moraxella ovis 199 55. It holds 7 reactions and 7 genes.
The model file names no subsystems; reactions are grouped by the subsystem or pathway that their identifiers have in BiGG, VMH, KEGG or MetaCyc, so a group may be only a fragment of its pathway.

1. Alanine racemase (ALAR), EC 5.1.1.1
   L-Alanine ⇌ D-Alanine  (cytosol)
   Genes: WP_063514133.1

2. D-Amino acid dehydrogenase (DAAD), EC 1.4.99.1
   D-Alanine + FAD + H2O → FADH2 + Ammonium + Pyruvate  (cytosol)
   Genes: WP_063513245.1 or WP_063515041.1

3. L-alanine transaminase (ALATA_L), EC 2.6.1.2
   2-Oxoglutarate + L-Alanine ⇌ L-Glutamate + Pyruvate  (cytosol)
   Genes: WP_063514205.1

4. Aspartate transaminase (ASPTA), EC 2.6.1.1
   2-Oxoglutarate + L-Aspartate ⇌ L-Glutamate + Oxaloacetate  (cytosol)
   Genes: WP_063514205.1

5. E L-alanine-alpha-keto acid aminotransferase (ASPTA6), EC 2.6.1.12
   L-Alanine + Oxaloacetate ⇌ L-Aspartate + Pyruvate  (cytosol)
   Genes: WP_063514911.1

6. Aspartate semialdehyde dehydrogenase  irreversible (ASADi), EC 1.2.1.11
   4-Phospho-L-aspartate + H+ + NADPH → L-Aspartate 4-semialdehyde + NADP+ + Phosphate  (cytosol)
   Genes: WP_063514216.1

7. L-asparaginase (ASNNpp), EC 3.5.1.38
   L-Asparagine + H2O → L-Aspartate + Ammonium  (periplasm)
   Genes: WP_063514217.1